Organism: Triticum aestivum
Source: MapMan bin assignment (PLAZA 5.0)

Genes assigned to this bin (6):
TraesCS1D03G0436200, TraesCS5D03G0014100, TraesCS5D03G1013700, TraesCS7B03G0306500, TraesCSU03G0231900, TraesCSU03G0528200

MapMan bin: Protein biosynthesis > organelle machinery > plastidial ribosome > small ribosomal subunit proteome > component psRPS2
Identifier: 17.7.2.2.2
Parent bin: Protein biosynthesis > organelle machinery > plastidial ribosome > small ribosomal subunit proteome
